4-aminobutanoate degradation in Aspergillus thermomutatus

Class: Amino-acid degradation. Proteins placed by automatic annotation (unreviewed entries).

Member: succinate-semialdehyde dehydrogenase (NAD(+)) (EC 1.2.1.24); succinate-semialdehyde dehydrogenase [NAD(P)(+)] (EC 1.2.1.16); succinate-semialdehyde dehydrogenase (NADP(+)) (EC 1.2.1.79). Genes: CDV56_108226 (A0A397HEY6), CDV56_108703 (A0A397HIL1)
  succinate semialdehyde + NAD(+) + H2O = succinate + NADH + 2 H(+) [RHEA:13217]
  succinate semialdehyde + NADP(+) + H2O = succinate + NADPH + 2 H(+) [RHEA:13213]
